Phosphatidylglycerol biosynthesis in Stutzerimonas stutzeri A1501

Class: Phospholipid metabolism. Proteins placed by automatic annotation (unreviewed entries).

Sub-pathway: phosphatidylglycerol from CDP-diacylglycerol
Step 2 of 2: phosphatidylglycerophosphatase (EC 3.1.3.27). Genes: PST_0841 (A4VHT7), PST_3405 (A4VPY2)
  a 1,2-diacyl-sn-glycero-3-phospho-(1'-sn-glycero-3'-phosphate) + H2O = a 1,2-diacyl-sn-glycero-3-phospho-(1'-sn-glycerol) + phosphate [RHEA:33751]
